Lipopolysaccharide Biosynthesis / Recycling in Gynuella sunshinyii YC6258
Subsystem of EMBL GEMs Gynuella sunshinyii YC6258, a genome-scale metabolic model of Gynuella sunshinyii YC6258. It holds 16 reactions and 16 genes.
The model file names no subsystems; reactions are grouped by the subsystem or pathway that their identifiers have in BiGG, VMH, KEGG or MetaCyc, so a group may be only a fragment of its pathway.

1. 3-deoxy -D-manno-octulosonic -acid 8-phosphate synthase, EC 2.5.1.55
   D-Arabinose 5-phosphate + H2O + Phosphoenolpyruvate -> 3-Deoxy-D-manno-octulosonate 8-phosphate + Phosphate  (cytosol)
   Genes: WP_044618007.1

2. 3-deoxy-manno-octulosonate-8-phosphatase, EC 3.1.3.45
   H2O + 3-Deoxy-D-manno-octulosonate 8-phosphate -> 3-Deoxy-D-manno-2-octulosonate + Phosphate  (cytosol)
   Genes: WP_044618008.1

3. 3-deoxy-manno-octulosonate cytidylyltransferase, EC 2.7.7.38
   CTP + 3-Deoxy-D-manno-2-octulosonate -> CMP-3-deoxy-D-manno-octulosonate + Diphosphate  (cytosol)
   Genes: WP_044617996.1

4. 3-deoxy-D-manno-octulosonic acid transferase, EC 2.4.99.12
   CMP-3-deoxy-D-manno-octulosonate + 2,3,2'3'-Tetrakis(beta-hydroxymyristoyl)-D-glucosaminyl-1,6-beta-D-glucosamine 1,4'-bisphosphate -> CMP + H+ + KDO-lipid IV(A)  (cytosol)
   Genes: WP_044616566.1

5. 3-deoxy-D-manno-octulosonic acid transferase, EC 2.4.99.13
   CMP-3-deoxy-D-manno-octulosonate + KDO-lipid IV(A) -> CMP + H+ + KDO(2)-lipid IV(A)  (cytosol)
   Genes: WP_044616566.1

6. Endotoxin Synthesis (lauroyl transferase), EC 2.3.1.241
   Dodecanoyl-ACP (n-C12:0ACP) + KDO(2)-lipid IV(A) -> Acyl carrier protein + KDO(2)-lipid IV(A) with laurate  (cytosol)
   Genes: WP_044616563.1

7. UDP-N-acetylglucosamine acyltransferase, EC 2.3.1.129
   (R)-3-Hydroxytetradecanoyl-[acyl-carrier protein] + UDP-N-acetyl-D-glucosamine <-> Acyl carrier protein + UDP-3-O-(3-hydroxytetradecanoyl)-N-acetylglucosamine  (cytosol)
   Genes: WP_044617174.1 or (WP_044617174.1 and WP_044617648.1)

8. UDP-3-O-acetylglucosamine deacetylase, EC 3.5.1.108
   H2O + UDP-3-O-(3-hydroxytetradecanoyl)-N-acetylglucosamine -> Acetate + UDP-3-O-(3-hydroxytetradecanoyl)-D-glucosamine  (cytosol)
   Genes: WP_044616964.1

9. UDP-3-O-(3-hydroxymyristoyl)glucosamine acyltransferase, EC 2.3.1.191
   (R)-3-Hydroxytetradecanoyl-[acyl-carrier protein] + UDP-3-O-(3-hydroxytetradecanoyl)-D-glucosamine -> Acyl carrier protein + H+ + UDP-2,3-bis(3-hydroxytetradecanoyl)glucosamine  (cytosol)
   Genes: WP_082070669.1

10. Lipid A disaccaride synthase, EC 2.4.1.182
   2,3-Bis(3-hydroxytetradecanoyl)-beta-D-glucosaminyl 1-phosphate + UDP-2,3-bis(3-hydroxytetradecanoyl)glucosamine -> H+ + Lipid A Disaccharide + UDP  (cytosol)
   Genes: WP_044617175.1

11. Tetraacyldisaccharide 4'kinase, EC 2.7.1.130
   ATP + Lipid A Disaccharide -> ADP + H+ + 2,3,2'3'-Tetrakis(beta-hydroxymyristoyl)-D-glucosaminyl-1,6-beta-D-glucosamine 1,4'-bisphosphate  (cytosol)
   Genes: WP_044617997.1

12. UDP-sugar hydrolase, EC 3.6.1.54
   H2O + UDP-2,3-bis(3-hydroxytetradecanoyl)glucosamine -> 2 H+ + 2,3-Bis(3-hydroxytetradecanoyl)-beta-D-glucosaminyl 1-phosphate + UMP  (cytosol)
   Genes: WP_044618181.1 or WP_044619387.1 or WP_052830371.1

13. Endotoxin Synthesis (myristoyl transferase), EC 2.3.1.243
   KDO(2)-lipid IV(A) with laurate + Myristoyl-ACP (n-C14:0ACP) -> Acyl carrier protein + KDO(2)-lipid (A)  (cytosol)

14. Lipid A transport via ABC system (periplasm)
   ATP [cytosol] + H2O [cytosol] + KDO(2)-lipid (A) [cytosol] -> ADP [cytosol] + H+ [cytosol] + Phosphate [cytosol] + KDO(2)-lipid (A) [periplasm]
   Genes: WP_044618339.1 or WP_082070976.1

15. Phosphoethanolamine transferase (c-C16:1)
   KDO(2)-lipid (A) + Phosphatidylethanolamine (dioctadec-11-enoyl, n-C18:1) -> 1,2-Diacyl-sn-glycerol (dioctadec-11-enoyl, n-C18:1) + Phosphoethanolamine KDO(2)-lipid (A)  (periplasm)

16. Phosphoethanolamine lipid A transport via vector (periplasm to extracellular)
   Phosphoethanolamine KDO(2)-lipid (A) [periplasm] -> Phosphoethanolamine KDO(2)-lipid (A) [extracellular space]

Genes: WP_044616563.1, WP_044617996.1, WP_044618008.1, WP_044618007.1, WP_044618339.1, WP_082070976.1, WP_044617175.1, WP_044616566.1, WP_044617997.1, WP_082070669.1, WP_044617174.1, WP_044617648.1, WP_044616964.1, WP_044618181.1, WP_044619387.1, WP_052830371.1